Organism: Rhodospirillum rubrum ATCC 11170. Proteins placed by automatic annotation (unreviewed entries).

Sub-pathway: protoheme from protoporphyrin-IX
Step 1 of 1: protoporphyrin ferrochelatase (EC 4.98.1.1); coproporphyrin ferrochelatase (EC 4.99.1.9). Genes: hemH (Rru_A3617, Q2RN84)
  heme b + 2 H(+) = protoporphyrin IX + Fe(2+) [RHEA:22584]
  Fe-coproporphyrin III + 2 H(+) = coproporphyrin III + Fe(2+) [RHEA:49572]

Pathway: protoheme biosynthesis (porphyrin-containing compound metabolism) in Rhodospirillum rubrum ATCC 11170.
